L-cysteine biosynthesis in Cercospora berteroae

Class: Amino-acid biosynthesis. Proteins placed by automatic annotation (unreviewed entries).

Sub-pathway: L-cysteine from L-homocysteine and L-serine
Step 1 of 2: cystathionine beta-synthase (EC 4.2.1.22). Genes: CBER1_10901 (A0A2S6CG95)
  L-homocysteine + L-serine = L,L-cystathionine + H2O [RHEA:10112]
